Organism: Marisediminitalea aggregata. Proteins placed by automatic annotation (unreviewed entries).

Member: gamma-glutamyltransferase (EC 2.3.2.2); glutathione gamma-glutamate hydrolase (EC 3.4.19.13). Genes: SAMN05216361_3332 (A0A1M5NT61)
  an N-terminal (5-L-glutamyl)-[peptide] + an alpha-amino acid = 5-L-glutamyl amino acid + an N-terminal L-alpha-aminoacyl-[peptide] [RHEA:23904]
  an S-substituted glutathione + H2O = an S-substituted L-cysteinylglycine + L-glutamate [RHEA:59468]
  glutathione + H2O = L-cysteinylglycine + L-glutamate [RHEA:28807]
Member: glutathione gamma-glutamate hydrolase (EC 3.4.19.13); gamma-glutamyltransferase (EC 2.3.2.2). Genes: SAMN05216361_3448 (A0A1M5P4J2)
  an S-substituted glutathione + H2O = an S-substituted L-cysteinylglycine + L-glutamate [RHEA:59468]
  an N-terminal (5-L-glutamyl)-[peptide] + an alpha-amino acid = 5-L-glutamyl amino acid + an N-terminal L-alpha-aminoacyl-[peptide] [RHEA:23904]
  glutathione + H2O = L-cysteinylglycine + L-glutamate [RHEA:28807]
Member: glutathione gamma-glutamate hydrolase (EC 3.4.19.13); gamma-glutamyltransferase (EC 2.3.2.2). Genes: SAMN05216361_3714 (A0A1M5Q475)
  an S-substituted glutathione + H2O = an S-substituted L-cysteinylglycine + L-glutamate [RHEA:59468]
  glutathione + H2O = L-cysteinylglycine + L-glutamate [RHEA:28807]
  an N-terminal (5-L-glutamyl)-[peptide] + an alpha-amino acid = 5-L-glutamyl amino acid + an N-terminal L-alpha-aminoacyl-[peptide] [RHEA:23904]

Pathway: glutathione metabolism (sulfur metabolism) in Marisediminitalea aggregata.
